Target: SFT2D2
Organism: Homo sapiens
Evidence: text mining, prediction, high-throughput screens or automatic expansion of pathway diagrams; not curated as such by hand
Identifier: O95562
Protein name: Vesicle transport protein SFT2B

Text-mined or predicted regulation:
- Transcription factors without a cited paper, each regulates transcription of SFT2D2: CTCF, E2F4, ETS1, FOXA1, GATA3, HNF4A, MITF, STAT1, TFAP2C [PAZAR, DoRothEA confidence D]; E2F1, E2F6 [ENCODE-proximal]; HINFP, TEAD2 [ReMap, DoRothEA confidence D]